A KEGG organism pathway
Organism: Aliinostoc sp. HNIBRCY26 (Prokaryotes > Bacteria > Cyanobacteriota > Aliinostoc)
Genes are placed on KEGG's reference pathway by orthology. The organism may not use every step.
Only part of this genome's gene assignments is listed here.

[Reactions]
  Glycerone phosphate <=> D-Glyceraldehyde 3-phosphate. D-Glyceraldehyde 3-phosphate <=> Glycerone phosphate (R01015, EC 5.3.1.1). Catalysed by triosephosphate isomerase (TIM): tpiA (ACQFX9_12380).
  D-Glyceraldehyde 3-phosphate <=> 3-Phospho-D-glyceroyl phosphate. D-Glyceraldehyde 3-phosphate + Orthophosphate + NAD+ <=> 3-Phospho-D-glyceroyl phosphate + NADH + H+ (R01061, EC 1.2.1.12). Catalysed by glyceraldehyde 3-phosphate dehydrogenase (phosphorylating): gap (ACQFX9_29620).
  Pyruvate <=> Acetyl-CoA. 2 Reduced ferredoxin + Acetyl-CoA + CO2 + 2 H+ <=> 2 Oxidized ferredoxin + Pyruvate + CoA (R01196, EC 1.2.7.1). Catalysed by pyruvate-ferredoxin/flavodoxin oxidoreductase: nifJ (ACQFX9_18005), nifJ (ACQFX9_27490).
  Enzyme N6-(dihydrolipoyl)lysine <=> Enzyme N6-(lipoyl)lysine. Enzyme N6-(dihydrolipoyl)lysine + NAD+ <=> Enzyme N6-(lipoyl)lysine + NADH + H+ (R07618, EC 1.8.1.4). Catalysed by dihydrolipoyl dehydrogenase: lpdA (ACQFX9_12925).
  Pyruvate <=> Phosphoenolpyruvate. ATP + Pyruvate + H2O <=> AMP + Phosphoenolpyruvate + Orthophosphate (R00199, EC 2.7.9.2). Catalysed by pyruvate, water dikinase: ppsA (ACQFX9_17955).
  Acetate => Acetyl-CoA. ATP + Acetate + CoA <=> AMP + Diphosphate + Acetyl-CoA (R00235, EC 6.2.1.1). Catalysed by acetyl-CoA synthetase: acs (ACQFX9_04630).

This pathway is Glycolysis / Gluconeogenesis - Aliinostoc sp. HNIBRCY26.
KEGG pathway alih00010
Class: Metabolism > Carbohydrate metabolism

[Modules complete in this genome]
  Pyruvate oxidation, pyruvate => acetyl-CoA (M00307)
